FAD biosynthesis in Imhoffiella purpurea

Class: Cofactor biosynthesis. Proteins placed by automatic annotation (unreviewed entries).

Sub-pathway: FAD from FMN
Step 1 of 1: FAD synthase (EC 2.7.7.2); riboflavin kinase (EC 2.7.1.26). Genes: D779_4197 (W9VB32)
  FMN + ATP + H(+) = FAD + diphosphate [RHEA:17237]
  riboflavin + ATP = FMN + ADP + H(+) [RHEA:14357]
